Organism: Thetidibacter halocola. Proteins placed by automatic annotation (unreviewed entries).

Sub-pathway: 2-dehydro-3-deoxy-D-gluconate from pectin
Step 4 of 5: 5-dehydro-4-deoxy-D-glucuronate isomerase (EC 5.3.1.17). Genes: kduI (KB874_08165, A0A8J7WCU6)
  5-dehydro-4-deoxy-D-glucuronate = 3-deoxy-D-glycero-2,5-hexodiulosonate [RHEA:23896]

Pathway: pectin degradation (glycan metabolism) in Thetidibacter halocola.
